# Sphingolipid metabolism - Thermogutta terrifontis
KEGG pathway ttf00600
Organism: Thermogutta terrifontis (Prokaryotes > Bacteria > Planctomycetota > Thermogutta)
Genes are placed on KEGG's reference pathway by orthology. The organism may not use every step.
Class: Metabolism > Lipid metabolism

[Reactions]
* 3-Dehydrosphinganine => Oxidized ceramide. 3-Dehydrosphinganine + Acyl-CoA <=> Oxidized ceramide + CoA (R13552, EC 2.3.1.-). Catalysed by bacterial ceramide synthase: THTE_0720.
* Oxidized ceramide <=> Dihydroceramide (R13564, EC 1.-.-.-). Catalysed by ceramide reductase: THTE_3361.
* Digalactosylceramide => Galactosylceramide. Digalactosylceramide + H2O <=> Galactosylceramide + D-Galactose (R04019, EC 3.2.1.22). Catalysed by alpha-galactosidase: THTE_1560, THTE_2109.
* Lactosylceramide => Glucosylceramide. Lactosylceramide + H2O <=> Glucosylceramide + D-Galactose (R03355, EC 3.2.1.23). Catalysed by beta-galactosidase: THTE_3824.
* GM4 => Galactosylceramide. Galactosylceramide + N-Acetylneuraminate <=> GM4 + H2O (R04018, EC 3.2.1.18). Catalysed by sialidase-1: THTE_2055, THTE_2789.
* alpha-D-Galactosyl-(1->4)-beta-D-galactosyl-(1->4)-beta-D-glucosyl-(1<->1)-ceramide => Lactosylceramide. alpha-D-Galactosyl-(1->4)-beta-D-galactosyl-(1->4)-beta-D-glucosyl-(1<->1)-ceramide + H2O <=> D-Galactose + Lactosylceramide (R03618, EC 3.2.1.22). Catalysed by alpha-galactosidase: THTE_1560, THTE_2109.
* GM3 => Lactosylceramide. Lactosylceramide + N-Acetylneuraminate <=> GM3 + H2O (R03491, EC 3.2.1.18). Catalysed by sialidase-1: THTE_2055, THTE_2789.
